acrylate degradation in Minicystis rosea
Subsystem of Minicystis-rosea (paromita98/RECONSTRUCTION-OF-GENOME-SCALE-METABOLIC-MODEL), a genome-scale metabolic model of Minicystis rosea. It holds 10 reactions and 3 genes.

1. 3-Hydroxypropionyl-CoA hydro-lyase (rxn02181_c0), EC 4.2.1.17
   3-Hydroxypropanoyl-CoA ⇌ H2O + Acrylyl-CoA  (cytosol)
   Genes: NZ_CP016211_1_11580693_11578555 or NZ_CP016211_1_3588339_3586228

2. rxn02260 (rxn02260_c0), EC 3.1.2.4
   H2O + 3-Hydroxypropanoyl-CoA → 2 H+ + CoA + Hydracrylic acid  (cytosol)

3. 3-hydroxypropanoate:NAD+ oxidoreductase (rxn01174_c0), EC 1.1.1.59
   NAD + Hydracrylic acid ⇌ H+ + NADH + 3-Oxopropanoate  (cytosol)

4. 3-Oxopropanoate:NAD+ oxidoreductase (decarboxylating, CoA-acetylating) (rxn00501_c0), EC 1.2.1.18
   NAD + CoA + 3-Oxopropanoate → CO2 + NADH + Acetyl-CoA  (cytosol)
   Genes: NZ_CP016211_1_15299171_15297720

5. 3-Oxopropanoate:NADP+ oxidoreductase (decarboxylating, CoA-acetylating) (rxn00502_c0), EC 1.2.1.18
   NADP + CoA + 3-Oxopropanoate → CO2 + NADPH + Acetyl-CoA  (cytosol)
   Genes: NZ_CP016211_1_15299171_15297720

6. 3-oxopropanoate:NADP+ oxidoreductase (CoA-malonylating) (rxn00532_c0), EC 1.2.1.18
   NADP + CoA + 3-Oxopropanoate ⇌ H+ + NADPH + Malonyl-CoA  (cytosol)
   Genes: NZ_CP016211_1_15299171_15297720

7. rxn02261 (rxn02261_c0), EC 3.1.2.4
   H2O + 3-Hydroxypropanoyl-CoA → 2 H+ + CoA + Hydracrylic acid  (cytosol)

8. 3-Hydroxy-2-methylpropanoyl-CoA hydrolase (rxn02406_c0), EC 3.1.2.4
   H2O + 3-Hydroxyisobutyryl-CoA → 2 H+ + CoA + 3-Hydroxyisobutyrate  (cytosol)

9. (S)-3-Hydroxyisobutyryl-CoA hydrolase (rxn03433_c0), EC 3.1.2.4
   H2O + (S)-3-Hydroxyisobutyryl-CoA → H+ + CoA + 3-Hydroxyisobutyrate  (cytosol)

10. 3-Hydroxy-2-methylpropanoyl-CoA hydrolase (rxn15401_c0), EC 3.1.2.4
   H2O + 3-Hydroxyisobutyryl-CoA → 2 H+ + CoA + (2R)-3-hydroxy-2-methylpropanoate  (cytosol)

Genes: NZ_CP016211_1_15299171_15297720, NZ_CP016211_1_11580693_11578555, NZ_CP016211_1_3588339_3586228